Organism: Homo sapiens

Components:
PLSCR1 (Phospholipid scramblase 1, UniProt O15162)
NCAM1 (Neural cell adhesion molecule 1, UniProt P13591)
DAZAP2 (DAZ-associated protein 2, UniProt Q15038)
KCNA10 (Potassium voltage-gated channel subfamily A member 10, UniProt Q16322)
CLCC1 (Chloride channel CLIC-like protein 1, UniProt Q96S66)
REEP1 (Receptor expression-enhancing protein 1, UniProt Q9H902)
SIGLEC9 (Sialic acid-binding Ig-like lectin 9, UniProt Q9Y336)
LHFPL6 (LHFPL tetraspan subfamily member 6 protein, UniProt Q9Y693)

hu.MAP: huMAP3_10432.1
Evidence: machine learning method evidence used in automatic assertion (ECO:0008004)

Complex: Predicted complex CLCC1-DAZAP2-KCNA10-LHFPL6 and others
Complex Portal accession: CPX-20286